Pathway: Insulin signaling pathway - Rhinopithecus roxellana (golden snub-nosed monkey)
KEGG pathway rro04910
Organism: Rhinopithecus roxellana (golden snub-nosed monkey) (Eukaryotes > Animals > Mammals > Primates)
The steps and any description are KEGG's general ones. This genome's genes are matched to them by orthology.
Class: Organismal Systems > Endocrine system

Insulin binding to its receptor results in the tyrosine phosphorylation of insulin receptor substrates (IRS) by the insulin receptor tyrosine kinase (INSR). This allows association of IRSs with the regulatory subunit of phosphoinositide 3-kinase (PI3K). PI3K activates 3-phosphoinositide-dependent protein kinase 1 (PDK1), which activates Akt, a serine kinase. Akt in turn deactivates glycogen synthase kinase 3 (GSK-3), leading to activation of glycogen synthase (GYS) and thus glycogen synthesis. Activation of Akt also results in the translocation of GLUT4 vesicles from their intracellular pool to the plasma membrane, where they allow uptake of glucose into the cell. Akt also leads to mTOR-mediated activation of protein synthesis by eIF4 and p70S6K. The translocation of GLUT4 protein is also elicited through the CAP/Cbl/TC10 pathway, once Cbl is phosphorylated by INSR. Other signal transduction proteins interact with IRS including GRB2. GRB2 is part of the cascade including SOS, RAS, RAF and MEK that leads to activation of mitogen-activated protein kinase (MAPK) and mitogenic responses in the form of gene transcription. SHC is another substrate of INSR. When tyrosine phosphorylated, SHC associates with GRB2 and can thus activate the RAS/MAPK pathway independently of IRS-1.

[Interactions and regulation (reference wiring, genes placed by orthology)]
* SORBS1 binds FLOT1/FLOT2.
* RAPGEF1 binds CBL/CBLB.
* RAPGEF1 activates RHOQ.
* CRKL/CRK activates RHOQ.
* EXOC7 binds RHOQ.
* EXOC7 acts indirectly on SLC2A4.
* SLC2A4 is linked to D-Glucose (relation type not given).
* TRIP10 binds RHOQ.
* TRIP10 acts indirectly on SLC2A4.
* SOCS1 group (SOCS1, SOCS2, SOCS3, SOCS4) inhibits INSR by dephosphorylation.
* INSR activates SH2B2, CBL/CBLB, SHC1/SHC3/SHC4 and IRS1/IRS2/IRS4 by phosphorylation.
* SH2B2 activates and inhibits CBL/CBLB.
* IRS1/IRS2/IRS4 activates GRB2 and PIK3CD group (PIK3CD, PIK3CB, PIK3CA, PIK3R3, PIK3R1, PIK3R2).
* PIK3CD group activates PRKCZ/PRKCI, PDPK1/104661825 [PDPK1] and the complex of RPTOR + MTOR via Phosphatidylinositol-3,4,5-trisphosphate.
* PRKCZ/PRKCI indirectly activates SLC2A4.
* PRKCZ/PRKCI acts indirectly on SREBF1.
* SREBF1 indirectly activates ACACA/ACACB, FASN, PKLR and HKDC1 group (HKDC1, HK1, HK2, HK3, GCK).
* PDPK1/104661825 [PDPK1] activates AKT3 group (AKT3, AKT1, AKT2, 115893905 [AKT]) and RPS6KB1/RPS6KB2 by phosphorylation.
* PDPK1/104661825 [PDPK1] activates PRKCZ/PRKCI by phosphorylation.
* AKT3 group activates PDE3B and the complex of RPTOR + MTOR by phosphorylation.
* AKT3 group inhibits FOXO1, GSK3B, BAD and TSC2 by phosphorylation.
* AKT3 group acts indirectly on PPP1CA group (PPP1CA, PPP1CB, PPP1CC, PPP1R3B, PPP1R3D, PPP1R3A, PPP1R3E, PPP1R3C, PPP1R3F) and SLC2A4.
* GSK3B inhibits GYS2/GYS1 by phosphorylation.
* GYS2/GYS1 activates Starch.
* FOXO1 dissociates from PPARGC1A.
* FOXO1 induces expression of G6PC3/G6PC2/G6PC1, FBP2/FBP1 and PCK2/PCK1.
* PPP1CA group inhibits PHKG2 group (PHKG2, PHKG1, CALML6, CALML4, CALM2, CALML5, CALML3, CALM1, CALM3, PHKB, PHKA2, PHKA1, 104656871 [CALM], 104662055 [CALM], 104674211 [CALM], 104680741 [CALM]) by dephosphorylation.
* PPP1CA group activates GYS2/GYS1 by dephosphorylation.
* PHKG2 group activates PYGB/PYGM/PYGL by phosphorylation.
* PYGB/PYGM/PYGL inhibits Starch.
* PDE3B inhibits 3',5'-Cyclic AMP.
* 3',5'-Cyclic AMP activates PRKACG group (PRKACG, PRKACB, PRKAR1A, PRKAR1B, PRKAR2A, PRKAR2B, 104661051 [PKA]).
* PRKACG group activates LIPE by phosphorylation.
* The complex of RPTOR + MTOR activates RPS6KB1/RPS6KB2 by phosphorylation.
* The complex of RPTOR + MTOR inhibits EIF4EBP1 by phosphorylation.
* EIF4EBP1 inhibits EIF4E2/EIF4E/EIF4E1B.
* RPS6KB1/RPS6KB2 activates RPS6/104668286 [RP-S6e]/115892949 [RP-S6e].
* GRB2 activates SOS1/SOS2.
* SOS1/SOS2 activates HRAS/KRAS/NRAS.
* HRAS/KRAS/NRAS activates BRAF/RAF1/ARAF.
* BRAF/RAF1/ARAF activates MAP2K1/MAP2K2 by phosphorylation.
* MAP2K1/MAP2K2 activates MAPK1/MAPK3 by phosphorylation.
* MAPK1/MAPK3 activates MKNK1/MKNK2 and ELK1 by phosphorylation.
* MKNK1/MKNK2 activates EIF4E2/EIF4E/EIF4E1B by phosphorylation.
* SHC1/SHC3/SHC4 activates GRB2.
* PTPN1 inhibits INSR and IRS1/IRS2/IRS4 by dephosphorylation.
* INPPL1 inhibits Phosphatidylinositol-3,4,5-trisphosphate.
* INPP5A inhibits Phosphatidylinositol-3,4,5-trisphosphate.
* PRKAA2 group (PRKAA2, PRKAA1, PRKAB1, PRKAB2, PRKAG3, PRKAG2, PRKAG1) inhibits ACACA/ACACB by phosphorylation.
* INS activates INSR.
* MAPK10/MAPK9/MAPK8 inhibits IRS1/IRS2/IRS4 by phosphorylation.
* IKBKB inhibits IRS1/IRS2/IRS4 by phosphorylation.
* PTPRF inhibits INSR and IRS1/IRS2/IRS4 by dephosphorylation.
* PTPRF acts indirectly on SHC1/SHC3/SHC4.
* The complex of TSC2 + TSC1 inhibits RHEB.
* RHEB activates the complex of RPTOR + MTOR.

[Genes]
* CALML6 (104653554): calmodulin-like protein 6 isoform X2 [K02183]
* PRKCZ (104653559): protein kinase C zeta type isoform X1 [K18952; EC 2.7.11.13]
* PRKAR1A (104654031): cAMP-dependent protein kinase type I-alpha regulatory subunit isoform X2 [K04739]
* AKT3 (104654186): RAC-gamma serine/threonine-protein kinase isoform X1 [K04456; EC 2.7.11.1]
* PPP1R3B (104654320): protein phosphatase 1 regulatory subunit 3B [K07189]
* MTOR (104654362): serine/threonine-protein kinase mTOR isoform X1 [K07203; EC 2.7.11.1]
* HRAS (104654600): GTPase HRas isoform X1 [K02833]
* G6PC3 (104654704): glucose-6-phosphatase 3 isoform X1 [K01084; EC 3.1.3.9]
* RPTOR (104654941): regulatory-associated protein of mTOR [K07204]
* FASN (104654984): fatty acid synthase [K00665; EC 2.3.1.85]
* G6PC2 (104655034): LOW QUALITY PROTEIN: glucose-6-phosphatase 2 [K01084; EC 3.1.3.9]
* EIF4E2 (104655162): eukaryotic translation initiation factor 4E type 2 isoform X1 [K03259]
* PHKB (104655440): phosphorylase b kinase regulatory subunit beta isoform X1 [K07190]
* IRS1 (104656078): insulin receptor substrate 1 [K16172]
* 104656871: calmodulin-like [K02183]
* CBL (104657236): E3 ubiquitin-protein ligase CBL isoform X1 [K04707; EC 2.3.2.27]
* SHC4 (104657941): SHC-transforming protein 4 [K17449]
* LIPE (104658678): hormone-sensitive lipase [K07188; EC 3.1.1.79]
* PKLR (104659593): pyruvate kinase PKLR [K12406; EC 2.7.1.40]
* BRAF (104659700): serine/threonine-protein kinase B-raf isoform X2 [K04365; EC 2.7.11.1]
* PRKAG3 (104660035): 5'-AMP-activated protein kinase subunit gamma-3 isoform X2 [K07200]
* ACACB (104660172): acetyl-CoA carboxylase 2 isoform X2 [K01946; EC 6.4.1.2, 6.3.4.14, 2.1.3.15]
* GYS2 (104660892): glycogen [starch] synthase, liver isoform X1 [K00693; EC 2.4.1.11]
* PYGB (104661021): glycogen phosphorylase, brain form isoform X2 [K00688; EC 2.4.1.1]
* 104661051: LOW QUALITY PROTEIN: cAMP-dependent protein kinase catalytic subunit alpha [K04345; EC 2.7.11.11]
* PHKG2 (104661547): phosphorylase b kinase gamma catalytic chain, liver/testis isoform [K00871; EC 2.7.11.19]
* PPP1R3F (104661819): protein phosphatase 1 regulatory subunit 3F isoform X2 [K17453]
* 104661825: LOW QUALITY PROTEIN: 3-phosphoinositide-dependent protein kinase 1 [K06276; EC 2.7.11.1]
* HKDC1 (104661961): hexokinase HKDC1 isoform X1 [K00844; EC 2.7.1.1]
* HK1 (104661963): hexokinase-1 isoform X2 [K00844; EC 2.7.1.1]
* 104662055: calmodulin [K02183]
* PRKACG (104662061): cAMP-dependent protein kinase catalytic subunit gamma isoform X1 [K04345; EC 2.7.11.11]
* PPARGC1A (104662089): peroxisome proliferator-activated receptor gamma coactivator 1-alpha isoform X1 [K07202]
* MKNK1 (104662110): MAP kinase-interacting serine/threonine-protein kinase 1 isoform X1 [K04372; EC 2.7.11.1]
* PIK3R3 (104662124): phosphatidylinositol 3-kinase regulatory subunit gamma [K02649]
* MAP2K1 (104662575): dual specificity mitogen-activated protein kinase kinase 1 [K04368; EC 2.7.12.2]
* CALML4 (104662590): LOW QUALITY PROTEIN: calmodulin-like protein 4 [K02183]
* PCK2 (104662705): phosphoenolpyruvate carboxykinase [GTP], mitochondrial isoform X2 [K01596; EC 4.1.1.32]
* PHKA2 (104662717): phosphorylase b kinase regulatory subunit alpha, liver isoform isoform X1 [K07190]
* PYGM (104662855): glycogen phosphorylase, muscle form [K00688; EC 2.4.1.1]
* RPS6KB1 (104662932): ribosomal protein S6 kinase beta-1 isoform X1 [K04688; EC 2.7.11.1]
* SOS1 (104663024): son of sevenless homolog 1 isoform X1 [K03099]
* PIK3CD (104663050): phosphatidylinositol 4,5-bisphosphate 3-kinase catalytic subunit delta isoform isoform X1 [K00922; EC 2.7.1.153]
* CALM2 (104663170): calmodulin-2 [K02183]
* RHOQ (104663189): rho-related GTP-binding protein RhoQ isoform X1 [K07194]
* SHC1 (104663483): SHC-transforming protein 1 isoform X1 [K06279]
* PCK1 (104663782): phosphoenolpyruvate carboxykinase, cytosolic [GTP] [K01596; EC 4.1.1.32]
* PPP1R3D (104663883): protein phosphatase 1 regulatory subunit 3D [K07189]
* EIF4E (104664097): eukaryotic translation initiation factor 4E [K03259]
* RPS6 (104664248): 40S ribosomal protein S6 [K02991]
* PRKAA2 (104664292): 5'-AMP-activated protein kinase catalytic subunit alpha-2 [K07198; EC 2.7.11.31]
* ARAF (104664593): serine/threonine-protein kinase A-Raf [K08845; EC 2.7.11.1]
* ELK1 (104664595): ETS domain-containing protein Elk-1 [K04375]
* SORBS1 (104664673): sorbin and SH3 domain-containing protein 1 isoform X1 [K06086]
* RPS6KB2 (104664740): ribosomal protein S6 kinase beta-2 isoform X1 [K04688; EC 2.7.11.1]
* PPP1CA (104664823): serine/threonine-protein phosphatase PP1-alpha catalytic subunit [K06269; EC 3.1.3.16]
* CALML5 (104664834): calmodulin-like protein 5 [K02183]
* CALML3 (104664835): calmodulin-like protein 3 [K02183]
* PRKAR1B (104664935): cAMP-dependent protein kinase type I-beta regulatory subunit [K04739]
* PIK3CB (104665061): phosphatidylinositol 4,5-bisphosphate 3-kinase catalytic subunit beta isoform isoform X1 [K00922; EC 2.7.1.153]
* INPPL1 (104665152): LOW QUALITY PROTEIN: phosphatidylinositol 3,4,5-trisphosphate 5-phosphatase 2 [K15909; EC 3.1.3.86]
* TRIP10 (104665358): cdc42-interacting protein 4 isoform X2 [K07196]
* MAP2K2 (104665487): dual specificity mitogen-activated protein kinase kinase 2 [K04369; EC 2.7.12.2]
* SREBF1 (104665664): sterol regulatory element-binding protein 1 isoform X1 [K07197]
* IKBKB (104666046): inhibitor of nuclear factor kappa-B kinase subunit beta isoform X2 [K07209; EC 2.7.11.10]
* FLOT1 (104666200): flotillin-1 isoform X1 [K07192]
* PRKAB1 (104666241): 5'-AMP-activated protein kinase subunit beta-1 isoform X1 [K07199]
* GYS1 (104666538): glycogen [starch] synthase, muscle isoform X1 [K00693; EC 2.4.1.11]
* CRKL (104666852): crk-like protein [K04438]
* PRKAR2A (104667688): cAMP-dependent protein kinase type II-alpha regulatory subunit [K04739]
* SOCS1 (104667710): suppressor of cytokine signaling 1 [K04694]
* MAPK10 (104668007): mitogen-activated protein kinase 10 isoform X1 [K04440; EC 2.7.11.24]
* 104668286: small subunit ribosomal protein S6e [K02991]
* PPP1CB (104668466): serine/threonine-protein phosphatase PP1-beta catalytic subunit [K06269; EC 3.1.3.16]
* SHC3 (104668515): SHC-transforming protein 3 isoform X1 [K17448]
* PHKA1 (104668823): phosphorylase b kinase regulatory subunit alpha, skeletal muscle isoform isoform X1 [K07190]
* PTPRF (104669035): receptor-type tyrosine-protein phosphatase F isoform X1 [K05695; EC 3.1.3.48]
* NRAS (104669078): GTPase NRas [K07828]
* FBP2 (104669112): fructose-1,6-bisphosphatase isozyme 2 [K03841; EC 3.1.3.11]
* FBP1 (104669113): fructose-1,6-bisphosphatase 1 [K03841; EC 3.1.3.11]
* SOCS4 (104669147): suppressor of cytokine signaling 4 [K04697]
* TSC1 (104669743): hamartin isoform X2 [K07206]
* RAPGEF1 (104669757): rap guanine nucleotide exchange factor 1 isoform X1 [K06277]
* KRAS (104670041): GTPase KRas isoform X1 [K07827]
* CRK (104670311): adapter molecule crk isoform X1 [K04438]
* CALM1 (104670544): calmodulin-1 [K02183]
* PIK3CA (104670605): phosphatidylinositol 4,5-bisphosphate 3-kinase catalytic subunit alpha isoform [K00922; EC 2.7.1.153]
* FOXO1 (104671116): forkhead box protein O1 isoform X2 [K07201]
* GCK (104671144): hexokinase-4 isoform X1 [K12407; EC 2.7.1.2]
* PPP1R3A (104671183): protein phosphatase 1 regulatory subunit 3A [K07189]
* PRKCI (104671216): protein kinase C iota type [K06069; EC 2.7.11.13]
* MKNK2 (104671399): MAP kinase-interacting serine/threonine-protein kinase 2 isoform X3 [K04372; EC 2.7.11.1]
* ACACA (104672993): acetyl-CoA carboxylase 1 isoform X1 [K11262; EC 6.4.1.2, 6.3.4.14, 2.1.3.15]
* AKT1 (104673041): RAC-alpha serine/threonine-protein kinase [K04456; EC 2.7.11.1]
* BAD (104673141): bcl2-associated agonist of cell death [K02158]
* RAF1 (104673299): RAF proto-oncogene serine/threonine-protein kinase isoform X2 [K04366; EC 2.7.11.1]
* SLC2A4 (104673327): solute carrier family 2, facilitated glucose transporter member 4 [K07191]
* CALM3 (104673406): calmodulin-3 [K02183]
* FLOT2 (104674112): flotillin-2 isoform X1 [K07192]
* PPP1R3E (104674153): protein phosphatase 1 regulatory subunit 3E [K07189]
* 104674211: calmodulin-alpha-like [K02183]
* CBLB (104674409): E3 ubiquitin-protein ligase CBL-B isoform X1 [K22517; EC 2.3.2.27]
* HK2 (104674833): hexokinase-2 isoform X1 [K00844; EC 2.7.1.1]
* PPP1CC (104675136): serine/threonine-protein phosphatase PP1-gamma catalytic subunit [K06269; EC 3.1.3.16]
* PIK3R1 (104675620): phosphatidylinositol 3-kinase regulatory subunit alpha isoform X1 [K02649]
* PHKG1 (104675874): phosphorylase b kinase gamma catalytic chain, skeletal muscle/heart isoform isoform X1 [K00871; EC 2.7.11.19]
* AKT2 (104676121): RAC-beta serine/threonine-protein kinase isoform X1 [K04456; EC 2.7.11.1]
* MAPK9 (104676194): mitogen-activated protein kinase 9 isoform X1 [K04440; EC 2.7.11.24]
* IRS4 (104676250): insulin receptor substrate 4 [K17446]
* MAPK1 (104676897): mitogen-activated protein kinase 1 [K04371; EC 2.7.11.24]
* PRKAA1 (104676941): 5'-AMP-activated protein kinase catalytic subunit alpha-1 isoform X1 [K07198; EC 2.7.11.31]
* SOCS3 (104677022): suppressor of cytokine signaling 3 [K04696]
* INS (104677102): insulin [K04526]
* PRKAR2B (104677403): cAMP-dependent protein kinase type II-beta regulatory subunit isoform X1 [K04739]
* PRKACB (104677489): cAMP-dependent protein kinase catalytic subunit beta isoform X1 [K04345; EC 2.7.11.11]
* INPP5A (104677635): inositol polyphosphate-5-phosphatase A isoform X1 [K01106; EC 3.1.3.56]
* MAPK8 (104678447): mitogen-activated protein kinase 8 isoform X1 [K04440; EC 2.7.11.24]
* PTPN1 (104678520): tyrosine-protein phosphatase non-receptor type 1 [K05696; EC 3.1.3.48]
* SOCS2 (104678596): suppressor of cytokine signaling 2 [K04695]
* PRKAB2 (104678672): 5'-AMP-activated protein kinase subunit beta-2 [K07199]
* RHEB (104678707): GTP-binding protein Rheb [K07208]
* PRKAG2 (104678710): 5'-AMP-activated protein kinase subunit gamma-2 isoform X3 [K07200]
* IRS2 (104679253): insulin receptor substrate 2 [K07187]
* INSR (104679498): insulin receptor isoform X1 [K04527; EC 2.7.10.1]
* EIF4EBP1 (104679650): eukaryotic translation initiation factor 4E-binding protein 1 [K07205]
* PRKAG1 (104679727): 5'-AMP-activated protein kinase subunit gamma-1 isoform X1 [K07200]
* G6PC1 (104679987): glucose-6-phosphatase isoform X1 [K01084; EC 3.1.3.9]
* EIF4E1B (104680439): eukaryotic translation initiation factor 4E type 1B [K03259]
* HK3 (104680441): hexokinase-3 isoform X1 [K00844; EC 2.7.1.1]
* PIK3R2 (104680672): phosphatidylinositol 3-kinase regulatory subunit beta [K02649]
* 104680741: calmodulin-alpha-like [K02183]
* GSK3B (104680990): glycogen synthase kinase-3 beta isoform X1 [K03083; EC 2.7.11.26]
* PPP1R3C (104680996): protein phosphatase 1 regulatory subunit 3C [K07189]
* MAPK3 (104681150): LOW QUALITY PROTEIN: mitogen-activated protein kinase 3 [K04371; EC 2.7.11.24]
* SH2B2 (104681196): SH2B adapter protein 2 isoform X1 [K07193]
* EXOC7 (104681278): exocyst complex component 7 isoform X1 [K07195]
* GRB2 (104681311): growth factor receptor-bound protein 2 [K04364]
* TSC2 (104681538): tuberin isoform X1 [K07207]
* PDE3B (104681940): cGMP-inhibited 3',5'-cyclic phosphodiesterase B isoform X1 [K13296; EC 3.1.4.17]
* PDPK1 (104682713): 3-phosphoinositide-dependent protein kinase 1 [K06276; EC 2.7.11.1]
* PYGL (104682740): glycogen phosphorylase, liver form [K00688; EC 2.4.1.1]
* SOS2 (104682751): son of sevenless homolog 2 isoform X1 [K03099]
* 115892949: small subunit ribosomal protein S6e [K02991]
* 115893905: RAC-gamma serine/threonine-protein kinase isoform X1 [K04456; EC 2.7.11.1]

[Compounds on the reference map, across all species]
D-Glucose; Starch; 3',5'-Cyclic AMP; Phosphatidylinositol-3,4,5-trisphosphate

[Related pathways]
* Glycolysis / Gluconeogenesis; Fatty acid biosynthesis; Starch and sucrose metabolism; MAPK signaling pathway; Phosphatidylinositol signaling system; Apoptosis
